EMBL GEMs Lactobacillus herbarum TCF032 E4: Cysteine Metabolism
Organism: Lactobacillus herbarum TCF032 E4
9 reactions and 11 genes.
The model file names no subsystems; reactions are grouped by the subsystem or pathway that their identifiers have in BiGG, VMH, KEGG or MetaCyc, so a group may be only a fragment of its pathway.

1. Alanyl aminopeptidase (cys-gly) (AMPTASECG), EC 3.4.13.18
   Cys-Gly + H2O → L-Cysteine + Glycine  (cytosol)
   Genes: WP_047999123.1 or WP_048000148.1

2. Cysteine Desulfhydrase (CYSDS), EC 4.4.1.8
   L-Cysteine + H2O → Hydrogen sulfide + Ammonium + Pyruvate  (cytosol)
   Genes: WP_047999533.1

3. Cysteine synthase (CYSS), EC 2.5.1.65
   O-Acetyl-L-serine + Hydrogen sulfide → Acetate + L-Cysteine + H+  (cytosol)
   Genes: WP_047999534.1

4. Cysteine desulfurase (CYSDSF)
   L-Cysteine → L-Alanine + Sulfur  (cytosol)
   Genes: WP_048000011.1

5. Sulfate adenyltransferase (SADT2), EC 2.7.7.4
   ATP + GTP + H2O + Sulfate → Adenosine 5'-phosphosulfate + GDP + Phosphate + Diphosphate  (cytosol)
   Genes: WP_047999970.1

6. Adenylyl-sulfate kinase (ADSK), EC 2.7.1.25
   Adenosine 5'-phosphosulfate + ATP → ADP + H+ + 3'-Phosphoadenylyl sulfate  (cytosol)
   Genes: WP_047999268.1 or WP_048000616.1

7. Phosphoadenylyl-sulfate reductase (thioredoxin) (PAPSR), EC 1.8.4.8
   3'-Phosphoadenylyl sulfate + Reduced thioredoxin → 2 H+ + Adenosine 3',5'-bisphosphate + Sulfite + Oxidized thioredoxin  (cytosol)
   Genes: WP_048000107.1

8. 3',5'-bisphosphate nucleotidase (BPNT), EC 3.1.3.7
   H2O + Adenosine 3',5'-bisphosphate → AMP + Phosphate  (cytosol)

9. Serine O-acetyltransferase (SERAT), EC 2.3.1.30
   Acetyl-CoA + L-Serine ⇌ O-Acetyl-L-serine + CoA  (cytosol)
   Genes: WP_047999309.1 or WP_082137319.1

Genes: WP_047999268.1, WP_048000616.1, WP_047999123.1, WP_048000148.1, WP_047999533.1, WP_048000011.1, WP_047999534.1, WP_048000107.1, WP_047999970.1, WP_047999309.1, WP_082137319.1